L-serine biosynthesis in Paenirhizobium selenitireducens ATCC BAA-1503

Class: Amino-acid biosynthesis. Proteins placed by automatic annotation (unreviewed entries).

Sub-pathway: L-serine from 3-phospho-D-glycerate
Step 1 of 3: phosphoglycerate dehydrogenase (EC 1.1.1.95). Genes: RHIZ70_2661 (A0A376AHK2)
  (2R)-3-phosphoglycerate + NAD(+) = 3-phosphooxypyruvate + NADH + H(+) [RHEA:12641]
Step 2 of 3: phosphoserine transaminase (EC 2.6.1.52). Genes: RHIZ70_2662 (A0A376AGV7)
  O-phospho-L-serine + 2-oxoglutarate = 3-phosphooxypyruvate + L-glutamate [RHEA:14329]
Step 3 of 3: phosphoserine phosphatase (EC 3.1.3.3). Genes: RHIZ70_2098 (A0A376AFF7)
  O-phospho-D-serine + H2O = D-serine + phosphate [RHEA:24873]
  O-phospho-L-serine + H2O = L-serine + phosphate [RHEA:21208]
